Organism: Chlamydomonas reinhardtii
Source: MapMan bin assignment (MapMan 3, JGI v5.5)

Isoprenoids (3):
- CHLRE_02g142266v5 (uncharacterized protein)
- CHLRE_05g234100v5 (uncharacterized protein)
- CHLRE_07g354350v5 (uncharacterized protein)

MapMan bin: misc > misc2;secondary metabolism
Parent bin: "misc
Child terms with annotated genes: misc > misc2;secondary metabolism > isoprenoids (3)
